MapMan bin: RNA processing > organelle machinery > pre-mRNA splicing > mitochondrial RNA splicing > group-II intron splicing > splicing factor (MISF68)
Species: Glycine max
Database: MapMan bin assignment (PLAZA 5.0)
Identifier: 16.11.4.2.1.11
Parent bin: RNA processing > organelle machinery > pre-mRNA splicing > mitochondrial RNA splicing > group-II intron splicing

Genes assigned to this bin (1):
- LOC100793425 (pentatricopeptide repeat-containing protein At3g16010)
